phytol salvage pathway

Organism: Salvia miltiorrhiza Bunge
Source: RedsageCyc enzyme list, placed on PMN pathways by enzyme name (computationally predicted pathway/genome database)

Reaction steps:
1. phytol + CTP => H+ + phytyl monophosphate + CDP (EC 2.7.1.182; RXN-7683)
   enzyme: phytol kinase, encoded by SMIL_00000547
2. phytyl monophosphate + a nucleoside triphosphate => phytyl diphosphate + a nucleoside diphosphate (EC 2.7.4; RXN-7763)
   no enzyme is linked to this step in the database

Genes (1): SMIL_00000547

Identifier: PWY-5107
Synonyms: phytyl-PP biosynthesis (from phytol); phytyl-diphosphate biosynthesis (from phytol)
Pathway class: Diterpenoid Biosynthesis
Linked pathways: phytyl diphosphate -> vitamin E biosynthesis (tocopherols) -> phylloquinol biosynthesis; phytol -> chlorophyll a degradation I
Evidence in the reference record: experimental
References: PMID 16306049, 16361393

Summary (from the reference record of this pathway):
General Information: During senescence chlorophyll is degraded by chlorophyllase. This results in the release of large amounts of chlorophyllide and phytol. Although the degradation pathway of chlorophyllide (see chlorophyll a degradation I) has been the subject of a number of studies, the fate of phytol is not so clear. It has been shown that chlorophyll degradation is linked to vitamin E biosynthesis (tocopherols) during senescence, prompting the hypothesis that phytol released from chlorophyll might be channeled into tocopherol synthesis via a salvage pathway. This view was further supported by the phenotype of the Arabidopsis phytol kinase mutant vte5-1. Blocking the first step of phytol salvage, the mutant seed tocopherol levels were reduced to 20% of the wild type[PMID 16361393]. Feeding experiments of Arabidopsis seedlings with radioactive phytol have indeed shown that, besides chlorophyll, free phytol is incorporated into tocopherol and a variety of undefined lipid esters [PMID 16306049]. Moreover, although it is unlikely that large amounts of phytol released from chlorophyll degradation be incorporated into phylloquinone, this compound was nevertheless identified as a product of phytol recycling along with the other lipid esters [PMID 16306049]. Enzymatic steps: Although both enzyme activities required for this pathway (phytol kinase and phytyl-P kinase activities) have been detected in plants, only the enzymes catalyzing the phytol kinase reaction has been isolated: a mutant involved in tocopherol biosynthesis in Arabidopsis (vte5-1) has been shown to be affected in phytyl-P formation. The gene affected by the mutation was subsequently shown to encode a protein with phytol kinase activity when heterologously expressed in E. coli[PMID 16361393].
